Organism: Gordonia spumicola. Proteins placed by automatic annotation (unreviewed entries).

Sub-pathway: iminoaspartate from L-aspartate (oxidase route)
Step 1 of 1: L-aspartate oxidase (EC 1.4.3.16). Genes: nadB (nbrc107696_21640, A0A7I9V8K3)
  L-aspartate + O2 = iminosuccinate + H2O2 [RHEA:25876]

Sub-pathway: nicotinate D-ribonucleotide from nicotinate
Step 1 of 1: nicotinate phosphoribosyltransferase (EC 6.3.4.21). Genes: nbrc107696_26090 (A0A7I9VAQ3)
  5-phospho-alpha-D-ribose 1-diphosphate + nicotinate + ATP + H2O = nicotinate beta-D-ribonucleotide + ADP + phosphate + diphosphate [RHEA:36163]

Sub-pathway: quinolinate from iminoaspartate
Step 1 of 1: quinolinate synthase (EC 2.5.1.72). Genes: nadA (nbrc107696_37390, A0A7I9VDW3)
  iminosuccinate + dihydroxyacetone phosphate = quinolinate + phosphate + 2 H2O + H(+) [RHEA:25888]

Sub-pathway: nicotinate D-ribonucleotide from quinolinate
Step 1 of 1: nicotinate-nucleotide diphosphorylase (carboxylating) (EC 2.4.2.19). Genes: nadC (nbrc107696_37380, A0A7I9VDK3)
  nicotinate beta-D-ribonucleotide + CO2 + diphosphate = quinolinate + 5-phospho-alpha-D-ribose 1-diphosphate + 2 H(+) [RHEA:12733]

Sub-pathway: deamido-NAD(+) from nicotinate D-ribonucleotide
Step 1 of 1: nicotinate-nucleotide adenylyltransferase (EC 2.7.7.18). Genes: nadD (nbrc107696_40070, A0A7I9VEH1)
  nicotinate beta-D-ribonucleotide + ATP + H(+) = deamido-NAD(+) + diphosphate [RHEA:22860]

Sub-pathway: NAD(+) from deamido-NAD(+) (L-Gln route)
Step 1 of 1: NAD(+) synthase (glutamine-hydrolyzing) (EC 6.3.5.1). Genes: nadE (nbrc107696_15820, A0A7I9V6V7)
  deamido-NAD(+) + L-glutamine + ATP + H2O = L-glutamate + AMP + diphosphate + NAD(+) + H(+) [RHEA:24384]

Pathway: NAD(+) biosynthesis (cofactor biosynthesis) in Gordonia spumicola.
